Organism: Pteropus alecto. Proteins placed by automatic annotation (unreviewed entries).

Other members. Genes: PAL_GLEAN10003928 (L5KN07)

Pathway: L-histidine degradation into L-glutamate (amino-acid degradation) in Pteropus alecto.
